Bile acid biosynthesis in Alligator sinensis

Class: Lipid metabolism. Proteins placed by automatic annotation (unreviewed entries).

Member: cholesterol 7alpha-monooxygenase (EC 1.14.14.23). Genes: LOC102373750 (A0A1U7SHB4)
  cholesterol + reduced [NADPH--hemoprotein reductase] + O2 = 7alpha-hydroxycholesterol + oxidized [NADPH--hemoprotein reductase] + H2O + H(+) [RHEA:21812]
